Amino acid metabolism > biosynthesis > aspartate family > aspartate-derived amino acids > isoleucine > acetolactate synthase complex > catalytic subunit
Tarenaya hassleriana, MapMan bin assignment (PLAZA 5.0)

Identifier: 4.1.2.2.8.3.1
Parent bin: Amino acid metabolism > biosynthesis > aspartate family > aspartate-derived amino acids > isoleucine > acetolactate synthase complex

Genes assigned to this bin (2):
- THA.LOC104818184
- THA.LOC104821520
